Glycolate biosynthesis in Phenylobacterium zucineum HLK1

Class: Organic acid metabolism. Proteins placed by automatic annotation (unreviewed entries).

Sub-pathway: glycolate from 2-phosphoglycolate
Step 1 of 1: phosphoglycolate phosphatase (EC 3.1.3.18). Genes: gph (PHZ_c1991, B4RDL2)
  2-phosphoglycolate + H2O = glycolate + phosphate [RHEA:14369]
